CTP biosynthesis via de novo pathway in Celeribacter halophilus

Class: Pyrimidine metabolism. Proteins placed by automatic annotation (unreviewed entries).

Sub-pathway: UDP from UMP (UMPK route)
Step 1 of 1: UMP kinase (EC 2.7.4.22). Genes: pyrH (SAMN04488138_108131, A0A1I3TH59)
  UMP + ATP = UDP + ADP [RHEA:24400]

Sub-pathway: CTP from UDP
Step 2 of 2: CTP synthase (glutamine hydrolyzing) (EC 6.3.4.2). Genes: pyrG (SAMN04488138_101173, A0A1I3MVU5)
  UTP + L-glutamine + ATP + H2O = CTP + L-glutamate + ADP + phosphate + 2 H(+) [RHEA:26426]
  L-glutamine + H2O = L-glutamate + NH4(+) [RHEA:15889]
  UTP + NH4(+) + ATP = CTP + ADP + phosphate + 2 H(+) [RHEA:16597]
